A KEGG organism pathway
Organism: Colwellia sp. PAMC 21821 (Prokaryotes > Bacteria > other Gammaproteobacteria > Colwellia)
Genes are placed on KEGG's reference pathway by orthology. The organism may not use every step.

## Genes
  A3Q33_14475: hypothetical protein [K03767; EC 5.2.1.8]
  A3Q33_03290: peptidylprolyl isomerase [K03767; EC 5.2.1.8]
  A3Q33_02065: hypothetical protein [K03767; EC 5.2.1.8]

This pathway is Viral life cycle - HIV-1 - Colwellia sp. PAMC 21821.
KEGG pathway colw03250
Class: Genetic Information Processing > Information processing in viruses
